Pyruvate metabolism - Shewanella psychromarinicola
KEGG pathway spsr00620
Organism: Shewanella psychromarinicola (Prokaryotes > Bacteria > other Gammaproteobacteria > Shewanella)
Derived from the reference map by orthology, which does not show that the pathway is active here.
Class: Metabolism > Carbohydrate metabolism

## Pyruvate oxidation, pyruvate => acetyl-CoA (module M00307, complete in this genome)
Step 1: Pyruvate + Thiamin diphosphate => 2-(alpha-Hydroxyethyl)thiamine diphosphate. Pyruvate + Thiamin diphosphate <=> 2-(alpha-Hydroxyethyl)thiamine diphosphate + CO2 (R00014, EC 1.2.4.1). Catalysed by pyruvate dehydrogenase E1 component: aceE (EGC80_06070).
Step 2: 2-(alpha-Hydroxyethyl)thiamine diphosphate + Enzyme N6-(lipoyl)lysine <=> [Dihydrolipoyllysine-residue acetyltransferase] S-acetyldihydrolipoyllysine + Thiamin diphosphate (R03270, EC 1.2.4.1). Catalysed by pyruvate dehydrogenase E1 component: aceE.
Step 3: [Dihydrolipoyllysine-residue acetyltransferase] S-acetyldihydrolipoyllysine <=> Acetyl-CoA + Enzyme N6-(dihydrolipoyl)lysine. Acetyl-CoA + Enzyme N6-(dihydrolipoyl)lysine <=> CoA + [Dihydrolipoyllysine-residue acetyltransferase] S-acetyldihydrolipoyllysine (R02569, EC 2.3.1.12). Catalysed by pyruvate dehydrogenase E2 component (dihydrolipoyllysine-residue acetyltransferase): aceF (EGC80_06075).
  Alternative to steps 1-3: Pyruvate => Acetyl-CoA. Pyruvate + CoA + NAD+ <=> Acetyl-CoA + CO2 + NADH + H+ (R00209, EC 1.2.1.104). Catalysed by pyruvate dehydrogenase E1 component: aceE; dihydrolipoyl dehydrogenase: lpdA (EGC80_06080); pyruvate dehydrogenase E2 component (dihydrolipoyllysine-residue acetyltransferase): aceF.
Step 4: Enzyme N6-(dihydrolipoyl)lysine <=> Enzyme N6-(lipoyl)lysine. Enzyme N6-(dihydrolipoyl)lysine + NAD+ <=> Enzyme N6-(lipoyl)lysine + NADH + H+ (R07618, EC 1.8.1.4). Catalysed by dihydrolipoyl dehydrogenase: lpdA.

## Phosphate acetyltransferase-acetate kinase pathway, acetyl-CoA => acetate (module M00579, complete in this genome)
Step 1: Acetyl-CoA <=> Acetyl phosphate. Acetyl-CoA + Orthophosphate <=> CoA + Acetyl phosphate (R00230, EC 2.3.1.8). Catalysed by phosphate acetyltransferase: EGC80_19265.
Step 2: Acetyl phosphate <=> Acetate. ATP + Acetate <=> ADP + Acetyl phosphate (R00315, EC 2.7.2.1). Catalysed by acetate kinase: EGC80_19260.

## CAM (Crassulacean acid metabolism), dark (module M00168, complete in this genome)
Step 1: Phosphoenolpyruvate + CO2 => Oxaloacetate. Orthophosphate + Oxaloacetate <=> H2O + Phosphoenolpyruvate + CO2 (R00345, EC 4.1.1.31). Catalysed by phosphoenolpyruvate carboxylase: EGC80_03640.
Step 2: Oxaloacetate <=> (S)-Malate. (S)-Malate + NAD+ <=> Oxaloacetate + NADH + H+ (R00342, EC 1.1.1.37). Catalysed by malate dehydrogenase: EGC80_00810.

## Further reactions
  (S)-Malate <=> Pyruvate + CO2. (S)-Malate + NADP+ <=> Pyruvate + CO2 + NADPH + H+ (R00216, EC 1.1.1.40). Catalysed by malate dehydrogenase (oxaloacetate-decarboxylating)(NADP+): EGC80_06170.
  Pyruvate <=> Phosphoenolpyruvate. ATP + Pyruvate + H2O <=> AMP + Phosphoenolpyruvate + Orthophosphate (R00199, EC 2.7.9.2). Catalysed by pyruvate, water dikinase: EGC80_14485.
  Phosphoenolpyruvate => Pyruvate. ATP + Pyruvate <=> ADP + Phosphoenolpyruvate (R00200, EC 2.7.1.40). Catalysed by pyruvate kinase: pyk (EGC80_16920).
  Acetyl-CoA + Formate <=> Pyruvate. Acetyl-CoA + Formate <=> CoA + Pyruvate (R00212, EC 2.3.1.54). Catalysed by formate C-acetyltransferase: pflB (EGC80_19245).
  Acetate <=> Acetyl adenylate. ATP + Acetate <=> Diphosphate + Acetyl adenylate (R00316, EC 6.2.1.1). Catalysed by acetyl-CoA synthetase: acs (EGC80_13790).
  Acetyl adenylate <=> Acetyl-CoA. Acetyl adenylate + CoA <=> AMP + Acetyl-CoA (R00236, EC 6.2.1.1). Catalysed by acetyl-CoA synthetase: acs.
  Acetyl-CoA => Acetoacetyl-CoA. 2 Acetyl-CoA <=> CoA + Acetoacetyl-CoA (R00238, EC 2.3.1.9). Catalysed by acetyl-CoA C-acetyltransferase: EGC80_19675.
  Acetyl-CoA => (S)-Malate. (S)-Malate + CoA <=> Acetyl-CoA + H2O + Glyoxylate (R00472, EC 2.3.3.9). Catalysed by malate synthase: EGC80_20810.
  (S)-Malate <=> Pyruvate. (S)-Malate + NAD+ <=> Pyruvate + CO2 + NADH + H+ (R00214, EC 1.1.1.38). Catalysed by malate dehydrogenase (oxaloacetate-decarboxylating): EGC80_00015.
  Acetyl-CoA => alpha-Isopropylmalate. alpha-Isopropylmalate + CoA <=> Acetyl-CoA + 3-Methyl-2-oxobutanoic acid + H2O (R01213, EC 2.3.3.13). Catalysed by 2-isopropylmalate synthase: EGC80_03845.
  Pyruvate <=> (R)-Lactate. (R)-Lactate + Quinone <=> Pyruvate + Hydroquinone (R11591, EC 1.1.5.12). Catalysed by D-lactate dehydrogenase (quinone): EGC80_17875.
  (R)-Lactate => Pyruvate. (R)-Lactate + Acceptor <=> Pyruvate + Reduced acceptor (R00297, EC 1.1.99.6). Catalysed by D-lactate dehydrogenase: EGC80_09955, EGC80_11715.
  (R)-Lactate <=> Pyruvate. (R)-Lactate + NAD+ <=> Pyruvate + NADH + H+ (R00704, EC 1.1.1.28). Catalysed by D-lactate dehydrogenase (quinone): EGC80_17875; D-lactate dehydrogenase: EGC80_01695.
  Oxaloacetate <=> Phosphoenolpyruvate. ATP + Oxaloacetate <=> ADP + Phosphoenolpyruvate + CO2 (R00341, EC 4.1.1.49). Catalysed by phosphoenolpyruvate carboxykinase (ATP): EGC80_05535.
  Phosphoenolpyruvate => Pyruvate. Nucleoside triphosphate + Pyruvate <=> NDP + Phosphoenolpyruvate (R02320, EC 2.7.1.40). Catalysed by pyruvate kinase: pyk.
  Oxaloacetate => Pyruvate. Oxaloacetate + 2 Sodium cation <=> Pyruvate + CO2 + 2 Sodium cation (R12212, EC 7.2.4.2). Catalysed by oxaloacetate decarboxylase (Na+ extruding) subunit alpha: oadA (EGC80_21045); oxaloacetate decarboxylase (Na+ extruding) subunit gamma: EGC80_21050; carboxybiotin decarboxylase: EGC80_21040.
  (S)-Malate <=> Fumarate. (S)-Malate <=> Fumarate + H2O (R01082, EC 4.2.1.2). Catalysed by fumarate hydratase, class I: EGC80_15230; fumarate hydratase, class II: aspA (EGC80_03410).
  Fumarate => Succinate. Quinone + Succinate <=> Hydroquinone + Fumarate (R02164, EC 1.3.5.1). Catalysed by succinate dehydrogenase flavoprotein subunit: EGC80_03465; succinate dehydrogenase iron-sulfur subunit: EGC80_03470; succinate dehydrogenase subunit C: EGC80_02055, EGC80_03460.
  Fumarate => Succinate. Succinate + 2 Ferricytochrome c <=> Fumarate + 2 Ferrocytochrome c (R13137, EC 1.3.2.4). Catalysed by fumarate reductase (cytochrome): EGC80_06710.
  (S)-Lactate <=> (R)-Lactate (R01450, EC 5.1.2.1). Catalysed by lactate racemase: larA (EGC80_15445).
  Acetaldehyde <=> Acetyl-CoA. Acetaldehyde + CoA + NAD+ <=> Acetyl-CoA + NADH + H+ (R00228, EC 1.2.1.10). Catalysed by acetaldehyde dehydrogenase / alcohol dehydrogenase: EGC80_16880.
  Ethanol <=> Acetaldehyde. Ethanol + NAD+ <=> Acetaldehyde + NADH + H+ (R00754, EC 1.1.1.1). Catalysed by S-(hydroxymethyl)glutathione dehydrogenase / alcohol dehydrogenase: EGC80_04915, EGC80_16095; acetaldehyde dehydrogenase / alcohol dehydrogenase: EGC80_16880; alcohol dehydrogenase: EGC80_11680, EGC80_16080.
  (R)-S-Lactoylglutathione => (R)-Lactate. (R)-S-Lactoylglutathione + H2O <=> Glutathione + (R)-Lactate (R01736, EC 3.1.2.6). Catalysed by hydroxyacylglutathione hydrolase: gloB (EGC80_14940), EGC80_19325.
  (R)-S-Lactoylglutathione <=> Methylglyoxal. (R)-S-Lactoylglutathione <=> Glutathione + Methylglyoxal (R02530, EC 4.4.1.5). Catalysed by lactoylglutathione lyase: EGC80_05260, gloA (EGC80_15080), gloA (EGC80_15530).

## Modules complete in this genome
  Phosphate acetyltransferase-acetate kinase pathway, acetyl-CoA => acetate (M00579)
  CAM (Crassulacean acid metabolism), dark (M00168)
  Pyruvate oxidation, pyruvate => acetyl-CoA (M00307)
